Glycerolipid metabolism in Methanosarcina mazei S-6
Subsystem of KBase model GCF_000970205.1, a genome-scale metabolic model of Methanosarcina mazei S-6. It holds 3 reactions and 2 genes.
The model file names no subsystems; reactions are grouped by the subsystem or pathway that their identifiers have in BiGG, VMH, KEGG or MetaCyc, so a group may be only a fragment of its pathway.

- NAD + Glycerol ⇌ NADH + H+ + D-Glyceraldehyde in the cytosol. Glycerol:NAD+ oxidoreductase (EC 1.1.1.-, 1.1.1.1, 1.1.1.21), encoded by MSMAS_RS10470. KEGG R01036.
- H2O + NAD + D-Glyceraldehyde → NADH + 2 H+ + Glycerate in the cytosol. D-Glyceraldehyde:NAD+ oxidoreductase (EC 1.2.1.3), encoded by MSMAS_RS06795. KEGG R01752.
- ATP + Glycerol → ADP + H+ + Glycerol-3-phosphate in the cytosol. ATP:glycerol 3-phosphotransferase (EC 2.7.1.30), no gene assigned. KEGG R00847.

Genes: MSMAS_RS10470, MSMAS_RS06795